Organism: Penicillium vulpinum. Proteins placed by automatic annotation (unreviewed entries).

Sub-pathway: L-cysteine from L-homocysteine and L-serine
Step 1 of 2: cystathionine beta-synthase (EC 4.2.1.22). Genes: PENVUL_c034G10329 (A0A1V6RRV6)
  L-homocysteine + L-serine = L,L-cystathionine + H2O [RHEA:10112]

Pathway: L-cysteine biosynthesis (amino-acid biosynthesis) in Penicillium vulpinum.
